# Viral life cycle - HIV-1 - Caballeronia cordobensis
KEGG pathway bue03250
Organism: Caballeronia cordobensis (Prokaryotes > Bacteria > Betaproteobacteria > Caballeronia)
Projected from a reference pathway through KEGG orthologs, so not all of it need apply to this organism.
Class: Genetic Information Processing > Information processing in viruses

Genes
  BRPE67_ACDS17840: peptidyl-prolyl cis-trans isomerase [K03767; EC 5.2.1.8]
